EMBL GEMs Azohydromonas australica DSM 1124: Oxidative Phosphorylation
Organism: Azohydromonas australica DSM 1124
28 reactions and 43 genes.
The model file names no subsystems; reactions are grouped by the subsystem or pathway that their identifiers have in BiGG, VMH, KEGG or MetaCyc, so a group may be only a fragment of its pathway.

1. Calcium transport via ABC system (CA2abc), EC 3.6.3.8
   ATP [cytosol] + H2O [cytosol] + Calcium [extracellular space] -> ADP [cytosol] + Calcium [cytosol] + H+ [cytosol] + Phosphate [cytosol]
   Genes: WP_043461617.1

2. Glycerol-3-phosphate dehydrogenase (ubiquinone-8) (G3PD5)
   Glycerol 3-phosphate + Ubiquinone-8 -> Dihydroxyacetone phosphate + Ubiquinol-8  (cytosol)
   Genes: WP_051242033.1

3. Glucose dehydrogenase (ubiquinone-8 as acceptor) (periplasm) (GLCDpp)
   Ubiquinone-8 [cytosol] + D-Glucose [periplasm] + H2O [periplasm] -> Ubiquinol-8 [cytosol] + D-Gluconate [periplasm] + H+ [periplasm]
   Genes: WP_028999354.1 or WP_084150526.1

4. Hydrogenase (ubiquinone-8: 2 protons) (HYD1)
   2 H+ [cytosol] + H2 [cytosol] + Ubiquinone-8 [cytosol] -> Ubiquinol-8 [cytosol] + 2 H+ [extracellular space]
   Genes: WP_028999750.1 and WP_028999751.1 and WP_028999753.1

5. Hydrogenase (ubiquinone-8: 2 protons) (periplasm) (HYD1pp)
   2 H+ [cytosol] + H2 [cytosol] + Ubiquinone-8 [cytosol] -> Ubiquinol-8 [cytosol] + 2 H+ [periplasm]
   Genes: WP_028999750.1 and WP_028999751.1 and WP_028999753.1

6. L-Lactate dehydrogenase (ubiquinone) (L_LACD2), EC 1.1.2.3
   L-Lactate + Ubiquinone-8 -> Pyruvate + Ubiquinol-8  (cytosol)
   Genes: WP_028997149.1 or WP_029002068.1

7. NADH dehydrogenase (ubiquinone-8 ) (NADH5)
   H+ + NADH + Ubiquinone-8 -> NAD+ + Ubiquinol-8  (cytosol)
   Genes: WP_028997628.1 or WP_028998992.1

8. NADPH Quinone Reductase (Ubiquinone-8) (NADPHQR2)
   H+ + NADPH + Ubiquinone-8 -> NADP+ + Ubiquinol-8  (cytosol)
   Genes: WP_028998660.1 or WP_043459020.1

9. NAD transhydrogenase (NADTRHD), EC 1.6.1.3
   NAD+ + NADPH -> NADH + NADP+  (cytosol)
   Genes: (WP_028998802.1 and WP_029000757.1) or (WP_028998871.1 and WP_029000757.1)

10. Nitrate reductase (Ubiquinol-8) (NO3R1)
   2 H+ [cytosol] + Nitrate [cytosol] + Ubiquinol-8 [cytosol] -> H2O [cytosol] + Nitrite [cytosol] + Ubiquinone-8 [cytosol] + 2 H+ [extracellular space]
   Genes: WP_028996515.1 and WP_028996516.1 and WP_028996517.1 and WP_084150266.1

11. Nitrite Reductase (NADH) (NTRIR2x), EC 1.7.1.4
   5 H+ + 3 NADH + Nitrite -> 2 H2O + 3 NAD+ + Ammonium  (cytosol)
   Genes: (WP_028997548.1 and WP_028997549.1) or (WP_028999135.1 and WP_028999136.1)

12. Nitrate reductase (Ubiquinol-8) (periplasm) (NO3R1pp)
   2 H+ [cytosol] + Nitrate [cytosol] + Ubiquinol-8 [cytosol] -> H2O [cytosol] + Nitrite [cytosol] + Ubiquinone-8 [cytosol] + 2 H+ [periplasm]
   Genes: WP_028996515.1 and WP_028996516.1 and WP_028996517.1 and WP_084150266.1

13. QRr
   H+ + NADPH + Ubiquinone -> NADP+ + Ubiquinol  (cytosol)
   Genes: WP_028997522.1

14. Succinate dehydrogenase (irreversible) (SUCDi)
   Ubiquinone-8 + Succinate -> Fumarate + Ubiquinol-8  (cytosol)
   Genes: WP_029000303.1 and WP_029000304.1 and WP_029000305.1 and WP_029000306.1

15. NAD(P) transhydrogenase (THD2), EC 1.6.1.1
   NADH [cytosol] + NADP+ [cytosol] + 2 H+ [extracellular space] -> 2 H+ [cytosol] + NAD+ [cytosol] + NADPH [cytosol]
   Genes: WP_028998802.1 and WP_029000757.1

16. NAD(P) transhydrogenase (periplasm) (THD2pp), EC 1.6.1.1
   NADH [cytosol] + NADP+ [cytosol] + 2 H+ [periplasm] -> 2 H+ [cytosol] + NAD+ [cytosol] + NADPH [cytosol]
   Genes: (WP_028998802.1 and WP_029000757.1) or (WP_028998871.1 and WP_029000757.1)

17. Thioredoxin reductase (NADPH) (TRDR), EC 1.8.1.9
   H+ + NADPH + Oxidized thioredoxin -> NADP+ + Reduced thioredoxin  (cytosol)
   Genes: WP_028996933.1 or WP_028997839.1 or WP_028997995.1 or WP_028998877.1 or WP_029000641.1 or (WP_028996933.1 and WP_028998877.1) or (WP_028998877.1 and WP_029000423.1)

18. CYO1b
   0.5 O2 + 2 Ferrocytochrome c C42H53FeN8O6S2 -> H2O + 2 Ferricytochrome c  (cytosol)
   Genes: WP_028996399.1 and WP_028996401.1 and WP_028996402.1 and WP_028996403.1

19. CYO1 KT (CYO1_KT)
   2 H+ [cytosol] + Ubiquinol-8 [cytosol] + 2 Ferricytochrome c [cytosol] -> Ubiquinone-8 [cytosol] + 2 H+ [periplasm] + 2 Ferrocytochrome c C42H53FeN8O6S2 [cytosol]
   Genes: WP_028997738.1 and WP_028997739.1 and WP_028997740.1

20. Dimethyl sulfoxide reductase (Demethylmenaquinol 8) (DMSOR2e)
   2-Demethylmenaquinol 8 [cytosol] + Dimethyl sulfoxide [extracellular space] -> 2-Demethylmenaquinone 8 [cytosol] + Dimethyl sulfide [extracellular space] + H2O [extracellular space]

21. Hydrogenase (Demethylmenaquinone-8: 2 protons) (HYD3), EC 1.18.99.1
   2-Demethylmenaquinone 8 [cytosol] + 2 H+ [cytosol] + H2 [cytosol] -> 2-Demethylmenaquinol 8 [cytosol] + 2 H+ [extracellular space]
   Genes: WP_028999750.1 and WP_028999751.1 and WP_028999753.1

22. Hydrogenase (Demethylmenaquinone-8: 2 protons) (periplasm) (HYD3pp), EC 1.18.99.1
   2-Demethylmenaquinone 8 [cytosol] + 2 H+ [cytosol] + H2 [cytosol] -> 2-Demethylmenaquinol 8 [cytosol] + 2 H+ [periplasm]
   Genes: WP_028999750.1 and WP_028999751.1 and WP_028999753.1

23. Hydrogenase (menaquinone8: 2 protons) (periplasm) (HYD2pp)
   2 H+ [cytosol] + H2 [cytosol] + Menaquinone 8 [cytosol] -> Menaquinol 8 [cytosol] + 2 H+ [periplasm]
   Genes: WP_028999750.1 and WP_028999751.1 and WP_028999753.1

24. Nitrate reductase (Menaquinol-8) (NO3R2)
   2 H+ [cytosol] + Menaquinol 8 [cytosol] + Nitrate [cytosol] -> H2O [cytosol] + Menaquinone 8 [cytosol] + Nitrite [cytosol] + 2 H+ [extracellular space]
   Genes: WP_028996515.1 and WP_028996516.1 and WP_028996517.1 and WP_084150266.1

25. L-Lactate dehydrogenase (menaquinone) (L_LACD3), EC 1.1.2.3
   L-Lactate + Menaquinone 8 -> Menaquinol 8 + Pyruvate  (cytosol)
   Genes: WP_028997149.1 or WP_029002068.1

26. Nitrate reductase (Menaquinol-8) (periplasm) (NO3R2pp)
   2 H+ [cytosol] + Menaquinol 8 [cytosol] + Nitrate [cytosol] -> H2O [cytosol] + Menaquinone 8 [cytosol] + Nitrite [cytosol] + 2 H+ [periplasm]
   Genes: WP_028996515.1 and WP_028996516.1 and WP_028996517.1 and WP_084150266.1

27. NADH dehydrogenase (menaquinone-8 & 0 protons) (NADH10)
   H+ + Menaquinone 8 + NADH -> Menaquinol 8 + NAD+  (cytosol)
   Genes: WP_029000726.1

28. NADPH Quinone Reductase (Menaquinone-8) (NADPHQR3)
   H+ + Menaquinone 8 + NADPH -> Menaquinol 8 + NADP+  (cytosol)
   Genes: WP_029000726.1